Organism: Capsicum annuum
Source: MapMan bin assignment (PLAZA 5.0)

Genes assigned to this bin (2):
- CAN.G206.197
- CAN.G606.38

MapMan bin: RNA processing > organelle machinery > post-transcriptional gene expression regulation > plastidial mRNA processing factor (PPR10)
Identifier: 16.11.5.3
Parent bin: RNA processing > organelle machinery > post-transcriptional gene expression regulation
